Nitrogen metabolism - Cylindrospermum stagnale
KEGG pathway csg00910
Organism: Cylindrospermum stagnale (Prokaryotes > Bacteria > Cyanobacteriota > Cylindrospermum)
Projected from a reference pathway through KEGG orthologs, so not all of it need apply to this organism.
Class: Metabolism > Energy metabolism

The biological process of the nitrogen cycle is a complex interplay among different microorganisms catalyzing different reactions, where nitrogen is found in various oxidation states ranging from +5 in nitrate to -3 in ammonia. The core nitrogen cycle involves four reduction pathways and two oxidation pathways. Nitrogen fixation is the process of reducing atmospheric molecular nitrogen to ammonia, a biologically useful reduced form incorporated into amino acids and other vital compounds. The ability of fixing atmospheric nitrogen by the nitrogenase enzyme complex is present in restricted prokaryotes (diazotrophs). The other reduction pathways are assimilatory nitrate reduction and dissimilatory nitrate reduction both for conversion to ammonia, and denitrification. Denitrification is a respiration in which nitrate or nitrite is reduced as a terminal electron acceptor under low oxygen or anoxic conditions, producing gaseous nitrogen compounds (N2, NO and N2O) to the atmosphere. The two oxidation pathways are nitrification and anaerobic ammonium oxidation (anammox). Nitrification is the oxidation of ammonia (NH3) with oxygen into nitrite followed by the oxidation of nitrite into nitrate. The first step is performed by ammonia-oxidizing microorganisms (e.g., Nitrosomonas and Nitrosococcus) and the second step by nitrite-oxidizing microorganisms (e.g., Nitrobacter). Anammox is a biochemical process of oxidizing ammonium (NH4+) into dinitrogen gas (N2) using nitrite as an electron acceptor. It occurs in the anammoxosome, a membrane bound compartment inside the cytoplasm, of anammox bacteria (e.g., Planctomycetes).

## Genes
  Cylst_3620: nitrite extrusion protein, nitrite facilitator [K02575]
  Cylst_2235: nitrate ABC transporter, permease protein [K15577]
  Cylst_2233: nitrate transport ATP-binding subunits

## Modules complete in this genome
  Assimilatory nitrate reduction, nitrate => ammonia (M00531)
